Circadian rhythm - fly - Drosophila hydei
KEGG pathway dhe04711
Organism: Drosophila hydei (Eukaryotes > Animals > Insects > Diptera)
Genes are placed on KEGG's reference pathway by orthology. The organism may not use every step.
Class: Organismal Systems > Environmental adaptation

Circadian rhythm is an internal biological clock, which enables to sustain an approximately 24-hour rhythm in the absence of environmental cues. In the fruit fly Drosophila melanogaster, seven genes that contribute to the central clock function are known: period (per), timeless (tim), Clock (Clk), cycle (cyc), vrille (vri), double-time (dbt), and shaggy (sgg). The core of the circadian clock consists of molecular feedback loops where per and tim gene products (PER and TIM proteins) eventually turn off their own transcription. The CLK/CYC heterodimer activates transcription of per and tim genes, while the PER and TIM repressor proteins accumulate in the cytoplasm. After nuclear entry of PER and TIM, transcription is inhibited by direct binding of the PER/TIM heterodimer to the CLK/CYC heterodimer. This shutoff lasts until the PER and TIM proteins are degraded allowing a new round of transcription to occur.

[Interactions and regulation (reference wiring, genes placed by orthology)]
* The complex of dco + Bdbt phosphorylates per.
* per activates the complex of tim + dco + per.
* The complex of tim + dco + per changes state to the complex of dco + per + tim.
* The complex of dco + per + tim changes state to the complex of dco + per.
* The complex of dco + per inhibits the complex of 111604428 [ARNTL] + Clk.
* The complex of 111604428 [ARNTL] + Clk induces expression of per, cwo, vri, Pdp1 and tim.
* Pdp1 induces expression of Clk and 111604428 [ARNTL].
* vri represses expression of Clk and 111604428 [ARNTL].
* tim activates the complex of tim + dco + per.
* The complex of 111595208 [ATXN2] + 111605653 [TYF] indirectly activates per.
* sgg/111597912 [GSK3B] phosphorylates tim.

[Genes]
* dco (111597837): discs overgrown protein kinase [K08960; EC 2.7.11.1]
* Bdbt (111598595): peptidyl-prolyl cis-trans isomerase [K27238]
* per (111593496): period circadian protein isoform X2 [K02633]
* Lsm12a (111596793): LSM12 homolog
* 111598725: LSM12 homolog
* 111595208: ataxin-2 homolog [K23625]
* 111605653: uncharacterized protein LOC111605653 [K23644]
* tim (111602356): protein timeless isoform X1 [K12074]
* Clk (111603064): circadian locomoter output cycles protein kaput isoform X1 [K02223; EC 2.3.1.48]
* 111604428: protein cycle isoform X1 [K02296]
* cwo (111601794): transcription factor cwo isoform X2 [K27237]
* vri (111603885): uncharacterized protein LOC111603885 [K12114]
* Pdp1 (111603048): uncharacterized protein DDB_G0283357 isoform X1 [K09057]
* sgg (111594254): protein kinase shaggy isoform X4 [K03083; EC 2.7.11.26]
* 111597912: glycogen synthase kinase-3 [K03083; EC 2.7.11.26]
